LPS O-antigen biosynthesis in Hydrogenovibrio thermophilus

Class: Bacterial outer membrane biogenesis. Proteins placed by automatic annotation (unreviewed entries).

Member: dTDP-4-dehydrorhamnose reductase (EC 1.1.1.133). Genes: rfbD (EPV75_08985, A0A410H4D5)
  dTDP-beta-L-rhamnose + NADP(+) = dTDP-4-dehydro-beta-L-rhamnose + NADPH + H(+) [RHEA:21796]
